L-phenylalanine biosynthesis in Bailinhaonella thermotolerans

Class: Amino-acid biosynthesis. Proteins placed by automatic annotation (unreviewed entries).

Sub-pathway: phenylpyruvate from prephenate
Step 1 of 1: prephenate dehydratase (EC 4.2.1.51). Genes: pheA (D5H75_17645, A0A3A4B2J9)
  prephenate + H(+) = 3-phenylpyruvate + CO2 + H2O [RHEA:21648]
